MapMan bin: Protein biosynthesis > ribosome biogenesis > large ribosomal subunit (LSU) > LSU proteome > component RPL38
Species: Medicago truncatula
Database: MapMan bin assignment (PLAZA 5.0)
Identifier: 17.1.2.1.41
Parent bin: Protein biosynthesis > ribosome biogenesis > large ribosomal subunit (LSU) > LSU proteome

Genes assigned to this bin (3):
- Medtr8g079485
- Medtr4g068040
- Medtr2g018680
